PpGpp biosynthesis in Candidatus Protofrankia datiscae

Class: Purine metabolism. Proteins placed by automatic annotation (unreviewed entries).

Sub-pathway: ppGpp from GTP
Step 1 of 2: GTP diphosphokinase (EC 2.7.6.5). Genes: FsymDg_2543 (F8B2A9)
  GTP + ATP = guanosine 3'-diphosphate 5'-triphosphate + AMP [RHEA:22088]
